Organism: Actinidia chinensis
Source: MapMan bin assignment (PLAZA 5.0)

Component RPL3 (2):
Actinidia01607, Actinidia26171

Component RPL10a (5):
Actinidia05432, Actinidia07249, Actinidia24216, Actinidia31272, Actinidia35465

Component RPL11 (2):
Actinidia11164, Actinidia39517

Component RPL12 (2):
Actinidia13997 Actinidia38281

Component RPL13a (5):
Actinidia35868, Actinidia37009, Actinidia37596, Actinidia09480, Actinidia33193

Component RPL14 (7):
Actinidia07312, Actinidia09530, Actinidia11353, Actinidia20817, Actinidia30150, Actinidia37524, Actinidia39911

Component RPL15 (2):
Actinidia13586, Actinidia10838

Component RPL17 (6):
Actinidia20703 Actinidia08077 Actinidia36800 Actinidia30657 Actinidia25583 Actinidia08865

Component RPL18 (5):
Actinidia21037 Actinidia25810 Actinidia21223 Actinidia33281 Actinidia08300

Component RPL18a (4):
Actinidia07687, Actinidia16717, Actinidia19518, Actinidia39565

Component RPL4 (3):
Actinidia11234, Actinidia19723, Actinidia22370

Component RPL19 (3):
Actinidia14033, Actinidia14274, Actinidia21433

Component RPL21 (2):
Actinidia01169, Actinidia04304

Component RPL22 (5):
Actinidia01487, Actinidia16820, Actinidia21499, Actinidia24355, Actinidia40287

Component RPL23 (4):
Actinidia09521, Actinidia11369, Actinidia30134, Actinidia39926

Component RPL23a (4):
Actinidia02976, Actinidia13859, Actinidia19755, Actinidia29208

Component RPL24 (1):
Actinidia09131

Component RPL26 (1):
Actinidia36433

Component RPL27 (2):
Actinidia12792, Actinidia33439

Component RPL27a (2):
Actinidia19126, Actinidia19354

Component RPL28 (3):
Actinidia09018, Actinidia32128, Actinidia39747

Component RPL29 (4):
Actinidia10454, Actinidia15591, Actinidia23571, Actinidia40358

Component RPL30 (7):
Actinidia30746, Actinidia10295, Actinidia33160, Actinidia12856, Actinidia29574, Actinidia06363, Actinidia22474

Component RPL31 (3):
Actinidia29892, Actinidia07462, Actinidia39750

Component RPL32 (1):
Actinidia23784

Component RPL34 (10):
Actinidia04101, Actinidia04896, Actinidia06089, Actinidia17547, Actinidia26220, Actinidia31207, Actinidia34996, Actinidia36013, Actinidia37034, Actinidia37631

Component RPL35 (3):
Actinidia16954, Actinidia02989, Actinidia37251

Component RPL35a (1):
Actinidia13794

Component RPL36 (3):
Actinidia20912, Actinidia31827, Actinidia03127

Component RPL36a (2):
Actinidia38415, Actinidia06992

Component RPL37 (5):
Actinidia08986, Actinidia21672, Actinidia32740, Actinidia24747, Actinidia15725

Component RPL6 (2):
Actinidia22406, Actinidia33680

Component RPL37a (6):
Actinidia03412, Actinidia05783, Actinidia10868, Actinidia12635, Actinidia30946, Actinidia31488

Component RPL38 (4):
Actinidia27088, Actinidia26500, Actinidia11291, Actinidia34578

Component RPL40 (6):
Actinidia24776, Actinidia08682, Actinidia34254, Actinidia20269, Actinidia05410, Actinidia28097

Component RPP0 (1):
Actinidia23892

Component RPP1 (2):
Actinidia08694, Actinidia34264

Component RPP2 (3):
Actinidia22577, Actinidia38027, Actinidia31279

Component RPP3 (2):
Actinidia29956 Actinidia39348

Component RPL7 (5):
Actinidia21874, Actinidia24689, Actinidia25455, Actinidia31133, Actinidia38798

Component RPL7a (3):
Actinidia30865, Actinidia36219, Actinidia05883

Component RPL8 (2):
Actinidia09943, Actinidia27023

Component RPL9 (3):
Actinidia08710, Actinidia18688, Actinidia34282

Component RPL10 (2):
Actinidia34504, Actinidia23152

MapMan bin: Protein biosynthesis > ribosome biogenesis > large ribosomal subunit (LSU) > LSU proteome
Identifier: 17.1.2.1
Parent bin: Protein biosynthesis > ribosome biogenesis > large ribosomal subunit (LSU)
Child terms with annotated genes: Protein biosynthesis > ribosome biogenesis > large ribosomal subunit (LSU) > LSU proteome > component RPL3 (2); Protein biosynthesis > ribosome biogenesis > large ribosomal subunit (LSU) > LSU proteome > component RPL10a (5); Protein biosynthesis > ribosome biogenesis > large ribosomal subunit (LSU) > LSU proteome > component RPL11 (2); Protein biosynthesis > ribosome biogenesis > large ribosomal subunit (LSU) > LSU proteome > component RPL12 (2); Protein biosynthesis > ribosome biogenesis > large ribosomal subunit (LSU) > LSU proteome > component RPL13a (5); Protein biosynthesis > ribosome biogenesis > large ribosomal subunit (LSU) > LSU proteome > component RPL14 (7); Protein biosynthesis > ribosome biogenesis > large ribosomal subunit (LSU) > LSU proteome > component RPL15 (2); Protein biosynthesis > ribosome biogenesis > large ribosomal subunit (LSU) > LSU proteome > component RPL17 (6); Protein biosynthesis > ribosome biogenesis > large ribosomal subunit (LSU) > LSU proteome > component RPL18 (5); Protein biosynthesis > ribosome biogenesis > large ribosomal subunit (LSU) > LSU proteome > component RPL18a (4); Protein biosynthesis > ribosome biogenesis > large ribosomal subunit (LSU) > LSU proteome > component RPL4 (3); Protein biosynthesis > ribosome biogenesis > large ribosomal subunit (LSU) > LSU proteome > component RPL19 (3); Protein biosynthesis > ribosome biogenesis > large ribosomal subunit (LSU) > LSU proteome > component RPL21 (2); Protein biosynthesis > ribosome biogenesis > large ribosomal subunit (LSU) > LSU proteome > component RPL22 (5); Protein biosynthesis > ribosome biogenesis > large ribosomal subunit (LSU) > LSU proteome > component RPL23 (4); Protein biosynthesis > ribosome biogenesis > large ribosomal subunit (LSU) > LSU proteome > component RPL23a (4); Protein biosynthesis > ribosome biogenesis > large ribosomal subunit (LSU) > LSU proteome > component RPL24 (1); Protein biosynthesis > ribosome biogenesis > large ribosomal subunit (LSU) > LSU proteome > component RPL26 (1); Protein biosynthesis > ribosome biogenesis > large ribosomal subunit (LSU) > LSU proteome > component RPL27 (2); Protein biosynthesis > ribosome biogenesis > large ribosomal subunit (LSU) > LSU proteome > component RPL27a (2); Protein biosynthesis > ribosome biogenesis > large ribosomal subunit (LSU) > LSU proteome > component RPL28 (3); Protein biosynthesis > ribosome biogenesis > large ribosomal subunit (LSU) > LSU proteome > component RPL29 (4); Protein biosynthesis > ribosome biogenesis > large ribosomal subunit (LSU) > LSU proteome > component RPL30 (7); Protein biosynthesis > ribosome biogenesis > large ribosomal subunit (LSU) > LSU proteome > component RPL31 (3); Protein biosynthesis > ribosome biogenesis > large ribosomal subunit (LSU) > LSU proteome > component RPL32 (1); Protein biosynthesis > ribosome biogenesis > large ribosomal subunit (LSU) > LSU proteome > component RPL34 (10); Protein biosynthesis > ribosome biogenesis > large ribosomal subunit (LSU) > LSU proteome > component RPL35 (3); Protein biosynthesis > ribosome biogenesis > large ribosomal subunit (LSU) > LSU proteome > component RPL35a (1); Protein biosynthesis > ribosome biogenesis > large ribosomal subunit (LSU) > LSU proteome > component RPL36 (3); Protein biosynthesis > ribosome biogenesis > large ribosomal subunit (LSU) > LSU proteome > component RPL36a (2); Protein biosynthesis > ribosome biogenesis > large ribosomal subunit (LSU) > LSU proteome > component RPL37 (5); Protein biosynthesis > ribosome biogenesis > large ribosomal subunit (LSU) > LSU proteome > component RPL6 (2); Protein biosynthesis > ribosome biogenesis > large ribosomal subunit (LSU) > LSU proteome > component RPL37a (6); Protein biosynthesis > ribosome biogenesis > large ribosomal subunit (LSU) > LSU proteome > component RPL38 (4); Protein biosynthesis > ribosome biogenesis > large ribosomal subunit (LSU) > LSU proteome > component RPL40 (6); Protein biosynthesis > ribosome biogenesis > large ribosomal subunit (LSU) > LSU proteome > component RPP0 (1); Protein biosynthesis > ribosome biogenesis > large ribosomal subunit (LSU) > LSU proteome > component RPP1 (2); Protein biosynthesis > ribosome biogenesis > large ribosomal subunit (LSU) > LSU proteome > component RPP2 (3); Protein biosynthesis > ribosome biogenesis > large ribosomal subunit (LSU) > LSU proteome > component RPP3 (2); Protein biosynthesis > ribosome biogenesis > large ribosomal subunit (LSU) > LSU proteome > component RPL7 (5); Protein biosynthesis > ribosome biogenesis > large ribosomal subunit (LSU) > LSU proteome > component RPL7a (3); Protein biosynthesis > ribosome biogenesis > large ribosomal subunit (LSU) > LSU proteome > component RPL8 (2); Protein biosynthesis > ribosome biogenesis > large ribosomal subunit (LSU) > LSU proteome > component RPL9 (3); Protein biosynthesis > ribosome biogenesis > large ribosomal subunit (LSU) > LSU proteome > component RPL10 (2)
